Organism: Capsella rubella. Proteins placed by automatic annotation (unreviewed entries).

Sub-pathway: UMP from uridine
Step 1 of 1: uridine/cytidine kinase (EC 2.7.1.48). Genes: CARUB_v10004696mg (R0F558), CARUB_v10017120mg (R0HFN0)
  uridine + ATP = UMP + ADP + H(+) [RHEA:16825]
  cytidine + ATP = CMP + ADP + H(+) [RHEA:24674]
Step 1 of 1: uridine/cytidine kinase (EC 2.7.1.48). Genes: CARUB_v10004735mg (R0F2G5), CARUB_v10009058mg (R0GWZ0), CARUB_v10017182mg (R0H3Y3)
  cytidine + ATP = CMP + ADP + H(+) [RHEA:24674]
  uridine + ATP = UMP + ADP + H(+) [RHEA:16825]

Pathway: UMP biosynthesis via salvage pathway (pyrimidine metabolism) in Capsella rubella.
